Pathway: Pentose and glucuronate interconversions - Limosilactobacillus panis
KEGG pathway lpas00040
Organism: Limosilactobacillus panis (Prokaryotes > Bacteria > Bacilli > Limosilactobacillus)
Projected from a reference pathway through KEGG orthologs, so not all of it need apply to this organism.
Class: Metabolism > Carbohydrate metabolism

[Reactions]
- D-Xylulose <=> D-Xylulose 5-phosphate. ATP + D-Xylulose <=> ADP + D-Xylulose 5-phosphate (R01639, EC 2.7.1.17). Catalysed by xylulokinase: xylB (KZE55_03210).
- D-Glucose 1-phosphate => UDP-glucose. UTP + D-Glucose 1-phosphate <=> Diphosphate + UDP-glucose (R00289, EC 2.7.7.9). Catalysed by UTP--glucose-1-phosphate uridylyltransferase: galU (KZE55_02745).
- D-Xylose <=> D-Xylulose (R01432, EC 5.3.1.5). Catalysed by xylose isomerase: xylA (KZE55_03205).
- D-Ribulose 5-phosphate <=> D-Xylulose 5-phosphate (R01529, EC 5.1.3.1). Catalysed by ribulose-phosphate 3-epimerase: rpe (KZE55_06380).
